Protein modification > phosphorylation > CMGC protein kinase superfamily > CDK protein kinase families > protein kinase (CDKF/CDK20)
Acer truncatum, MapMan bin assignment (PLAZA 5.0)

Identifier: 18.4.3.1.6
Parent bin: Protein modification > phosphorylation > CMGC protein kinase superfamily > CDK protein kinase families

Genes assigned to this bin (1):
- Atru.BG.25.p
